Gut microbiome atlas model msp_0314: One carbon pool by folate
Organism: unclassified Christensenellaceae-Catabacteriaceae (metagenomic species pangenome msp_0314)
14 reactions.
The model file names no subsystems; reactions are grouped by the subsystem or pathway that their identifiers have in BiGG, VMH, KEGG or MetaCyc, so a group may be only a fragment of its pathway.

reaction | equation | compartment | EC | gene rule | PMID
rxn00684: 5,6,7,8-Tetrahydrofolate:NAD+ oxidoreductase | NADH + H+ + Dihydrofolate → NAD + Tetrahydrofolate | cytosol | 1.5.1.3 | - | -
rxn00690: Formate:tetrahydrofolate ligase (ADP-forming) | ATP + Formate + Tetrahydrofolate → ADP + Phosphate + 10-Formyltetrahydrofolate | cytosol | 3.5.4.9, 6.3.4.3 | - | -
rxn01211: 5,10-Methenyltetrahydrofolate 5-hydrolase(decyclizing) | H2O + 5-10-Methenyltetrahydrofolate ⇌ H+ + 10-Formyltetrahydrofolate | cytosol | 3.5.4.9, 6.3.4.3 | - | -
rxn06538: 10-Formyltetrahydrofolate:L-methionyl-tRNA N-formyltransferase | 10-Formyltetrahydrofolate + L-Methionyl-tRNA → H+ + Tetrahydrofolate + N-Formylmethionyl-tRNA | cytosol | 2.1.2.9 | - | -
rxn12649: dihydrofolate reductase | 2 NADP + Tetrahydrofolate → 2 NADPH + 2 H+ + Folate | cytosol | 1.5.1.3 | - | -
rxn14120: 5,6,7,8-Tetrahydrofolate:NAD+ oxidoreductase | 2 NAD + Tetrahydrofolate ⇌ 2 NADH + 2 H+ + Folate | cytosol | 1.5.1.3 | - | -
rxn00686: 5,6,7,8-Tetrahydrofolate:NADP+ oxidoreductase | NADPH + H+ + Dihydrofolate → NADP + Tetrahydrofolate | cytosol | 1.5.1.3 | - | -
rxn00907: 5,10-methylenetetrahydrofolate:NADP+ oxidoreductase | NADP + 5-10-Methylenetetrahydrofolate ⇌ NADPH + 5-10-Methenyltetrahydrofolate | cytosol | 1.5.1.5 | - | -
rxn01652: S-Aminomethyldihydrolipoylprotein:(6S)-tetrahydrofolate | H2O + 5-10-Methenyltetrahydrofolate ⇌ H+ + 5-Formyltetrahydrofolate | cytosol | 2.1.2.10 | - | -
rxn03005 | H2O + 5-10-Methenyltetrahydrofolate + GAR → 2 H+ + Tetrahydrofolate + N-Formyl-GAR | cytosol | 2.1.2.2 | - | -
rxn00910: 5-methyltetrahydrofolate:NADP+ oxidoreductase | NADPH + H+ + 5-10-Methylenetetrahydrofolate → NADP + 5-Methyltetrahydrofolate | cytosol | 1.5.1.20, 1.7.99.5 | - | -
rxn01601: Dihydrofolate:NAD+ oxidoreductase | NAD + Dihydrofolate → NADH + H+ + Folate | cytosol | 1.5.1.3 | - | -
rxn01602: Dihydrofolate:NADP+ oxidoreductase | NADP + Dihydrofolate → NADPH + H+ + Folate | cytosol | 1.5.1.3 | - | -
rxn04954: 5-methyltetrahydrofolate:NAD+ oxidoreductase | NADH + H+ + 5-10-Methylenetetrahydrofolate → NAD + 5-Methyltetrahydrofolate | cytosol | 1.5.1.20 | - | -